Streptococcus dysgalactiae subsp. equisimilis NCTC6181

Carbohydrate-active enzymes of this genome, by CAZy family (locus or protein name [GenBank protein]).
Taxonomy ID: 119602
Lineage: cellular organisms; Bacteria; Bacillati; Bacillota; Bacilli; Lactobacillales; Streptococcaceae; Streptococcus; Streptococcus dysgalactiae group; Streptococcus dysgalactiae
Glycoside Hydrolases (GH) in 35 proteins; GlycosylTransferases (GT) in 18 proteins; Polysaccharide Lyases (PL) in 4 proteins; Carbohydrate Esterases (CE) in 2 proteins; Carbohydrate-Binding Modules (CBM) in 9 proteins

GH1 (2): NCTC6181_02250 (BglA) [VEF08572.1]; NCTC6181_01307 (GmuD) [VEF05967.1]
GH2 (2): NCTC6181_01508 (UidA) [VEF06460.1]; NCTC6181_01319 (LacZ) [VEF05991.1]
GH3 (1): NCTC6181_01515 (Nag3) [VEF06481.1]
GH13 (8): NCTC6181_00806 (DexS) [VEF05040.1]; NCTC6181_00316 (Amye_2) [VEF04475.1]; NCTC6181_01068 (TvaI) [VEF05527.1]; NCTC6181_00315 (Amye_1) [VEF04474.1]; NCTC6181_00402 (DexB) [VEF04553.1]; NCTC6181_00009 (Amys_1) [VEF04177.1]; NCTC6181_02290 (Amys_3) (fragment) [VEF08686.1]; NCTC6181_02289 (Amys_2) (fragment) [VEF08683.1]
GH18 (1): NCTC6181_01098 (EndoS) [VEF05584.1]
GH23 (1): NCTC6181_01899 [VEF07586.1]
GH25 (1): NCTC6181_02190 [VEF08401.1]
GH32 (1): NCTC6181_01096 (ScrB) [VEF05580.1]
GH35 (1): NCTC6181_02125 (BgA) [VEF08224.1]
GH38 (1): NCTC6181_01303 (MngB) [VEF05959.1]
GH73 (3): NCTC6181_01989 (Mur1-1) [VEF07846.1]; NCTC6181_01138 (LytG) [VEF05662.1]; NCTC6181_01988 (AlyS) [VEF07843.1]
GH77 (1): NCTC6181_01562 (MalQ) [VEF06619.1]
GH84 (1): NCTC6181_01306 (HyL) [VEF05965.1]
GH88 (1): NCTC6181_02157 (UgL) [VEF08318.1]
GH92 (1): NCTC6181_01311 [VEF05975.1]
GH125 (1): NCTC6181_01304 [VEF05961.1]
GHnc (3): NCTC6181_00874 [VEF05167.1]; NCTC6181_00708 (IsaA) [VEF04845.1]; NCTC6181_00158 [VEF04324.1]
GT2 (5): NCTC6181_02050 [VEF08017.1]; NCTC6181_02173 (IcaA) [VEF08361.1]; NCTC6181_02053 (RgpbC) [VEF08026.1]; NCTC6181_02048 (ArnC) [VEF08012.1]; NCTC6181_00015 (YfdH) [VEF04183.1]
GT4 (5): NCTC6181_02288 [VEF08680.1]; NCTC6181_00007 (Mgta_1) [VEF04175.1]; NCTC6181_00008 [VEF04176.1]; NCTC6181_02054 (RgpaC) [VEF08029.1]; NCTC6181_02045 (Mgta_2) [VEF08003.1]
GT5 (1): NCTC6181_02085 (GlgA) [VEF08117.1]
GT28 (1): NCTC6181_01399 (MurG) [VEF06149.1]
GT35 (1): NCTC6181_01563 (GlgP) [VEF06622.1]
GT51 (3): NCTC6181_01248 (Pbp1A) [VEF05873.1]; NCTC6181_00905 (Pbp2) [VEF05223.1]; NCTC6181_00550 (PbpD) [VEF04695.1]
GT119 (2): NCTC6181_02181 (Ftsw_3) [VEF08380.1]; NCTC6181_02109 (Ftsw_2) [VEF08179.1]
PL12 (1): NCTC6181_02161 [VEF08330.1]
PLnc (2): NCTC6181_00166 [VEF04332.1]; NCTC6181_00866 [VEF05151.1]
CE4 (1): NCTC6181_01491 (XynD) [VEF06410.1]
CE9 (1): NCTC6181_01207 (NagA) [VEF05795.1]
CBM34+GH13 (1): NCTC6181_01553 (AmyB) [VEF06592.1]
CBM41+CBM41+CBM48+GH13 (1): NCTC6181_00400 (Pula_1) [VEF04551.1]
CBM41+CBM48+GH13 (1): NCTC6181_02089 (Pula_2) [VEF08127.1]
CBM48+GH13 (2): NCTC6181_02088 (GlgB) [VEF08125.1]; NCTC6181_02148 (Pulα-1) [VEF08293.1]
CBM50 (1): NCTC6181_00051 [VEF04219.1]
CBM70+PL8 (1): NCTC6181_02151 (HylB) [VEF08302.1]